Organism: Neorhizobium lilium. Proteins placed by automatic annotation (unreviewed entries).

Sub-pathway: 2-hydroxy-3-oxobutyl phosphate from D-ribulose 5-phosphate
Step 1 of 1: 3,4-dihydroxy-2-butanone-4-phosphate synthase (EC 4.1.99.12). Genes: ribB (EPK99_16295, A0A444LGG9), ribB (EPK99_02240, A0A444LLN6)
  D-ribulose 5-phosphate = (2S)-2-hydroxy-3-oxobutyl phosphate + formate + H(+) [RHEA:18457]

Sub-pathway: 5-amino-6-(D-ribitylamino)uracil from GTP
Step 2 of 4: diaminohydroxyphosphoribosylaminopyrimidine deaminase (EC 3.5.4.26); 5-amino-6-(5-phosphoribosylamino)uracil reductase (EC 1.1.1.193). Genes: ribD (EPK99_19205, A0A3S3SB39)
  2,5-diamino-6-hydroxy-4-(5-phosphoribosylamino)-pyrimidine + H2O + H(+) = 5-amino-6-(5-phospho-D-ribosylamino)uracil + NH4(+) [RHEA:21868]
  5-amino-6-(5-phospho-D-ribitylamino)uracil + NADP(+) = 5-amino-6-(5-phospho-D-ribosylamino)uracil + NADPH + H(+) [RHEA:17845]

Sub-pathway: riboflavin from 2-hydroxy-3-oxobutyl phosphate and 5-amino-6-(D-ribitylamino)uracil
Step 1 of 2: 6,7-dimethyl-8-ribityllumazine synthase (EC 2.5.1.78). Genes: ribH (EPK99_19190, A0A444LDC6)
  (2S)-2-hydroxy-3-oxobutyl phosphate + 5-amino-6-(D-ribitylamino)uracil = 6,7-dimethyl-8-(1-D-ribityl)lumazine + phosphate + 2 H2O + H(+) [RHEA:26152]

Pathway: riboflavin biosynthesis (cofactor biosynthesis) in Neorhizobium lilium.
